A KEGG organism pathway
Organism: Verticillium alfalfae (Eukaryotes > Fungi > Ascomycetes > Sordariomycetes)
The steps and any description are KEGG's general ones. This genome's genes are matched to them by orthology.

Reaction sequence 1:
1. UDP => dUDP. dUDP + Thioredoxin disulfide + H2O <=> Thioredoxin + UDP (R02018, EC 1.17.4.1). Catalysed by ribonucleoside-diphosphate reductase subunit M1: VDBG_01511; ribonucleoside-diphosphate reductase subunit M2: VDBG_06996.
2. dUDP <=> dUTP. ATP + dUDP <=> ADP + dUTP (R02331, EC 2.7.4.6). Catalysed by nucleoside-diphosphate kinase: VDBG_07668.
3. dUTP => dUMP. dUTP + H2O <=> dUMP + Diphosphate (R02100, EC 3.6.1.23). Catalysed by dUTP diphosphatase: VDBG_04772.
4. dUMP => dTMP. dUMP + 5,10-Methylenetetrahydrofolate <=> Dihydrofolate + dTMP (R02101, EC 2.1.1.45). Catalysed by thymidylate synthase: VDBG_03491.
5. dTMP => dTDP. ATP + dTMP <=> ADP + dTDP (R02094, EC 2.7.4.9). Catalysed by dTMP kinase: VDBG_06440.
6. dTDP <=> dTTP. ATP + dTDP <=> ADP + dTTP (R02093, EC 2.7.4.6). Catalysed by nucleoside-diphosphate kinase: VDBG_07668.

Reaction sequence 2:
1. ADP => dADP. dADP + Thioredoxin disulfide + H2O <=> Thioredoxin + ADP (R02017, EC 1.17.4.1). Catalysed by ribonucleoside-diphosphate reductase subunit M1: VDBG_01511; ribonucleoside-diphosphate reductase subunit M2: VDBG_06996.
2. dADP => dATP. ATP + dADP <=> ADP + dATP (R01137, EC 2.7.4.6). Catalysed by nucleoside-diphosphate kinase: VDBG_07668.
3. New starting compound: GDP => dGDP. dGDP + Thioredoxin disulfide + H2O <=> GDP + Thioredoxin (R02019, EC 1.17.4.1). Catalysed by ribonucleoside-diphosphate reductase subunit M1: VDBG_01511; ribonucleoside-diphosphate reductase subunit M2: VDBG_06996.
4. dGDP => dGTP. ATP + dGDP <=> ADP + dGTP (R01857, EC 2.7.4.6). Catalysed by nucleoside-diphosphate kinase: VDBG_07668.
5. New starting compound: CDP => dCDP. dCDP + Thioredoxin disulfide + H2O <=> Thioredoxin + CDP (R02024, EC 1.17.4.1). Catalysed by ribonucleoside-diphosphate reductase subunit M1: VDBG_01511; ribonucleoside-diphosphate reductase subunit M2: VDBG_06996.
6. dCDP <=> dCTP. ATP + dCDP <=> ADP + dCTP (R02326, EC 2.7.4.6). Catalysed by nucleoside-diphosphate kinase: VDBG_07668.
7. New starting compound: UDP => dUDP. Reaction R02018 (VDBG_01511, VDBG_06996), as in step 1 of reaction sequence 1.
8. dUDP <=> dUTP. Reaction R02331 (VDBG_07668), as in step 2 of reaction sequence 1.

Reaction sequence 3 (genes listed for only part of it):
1. L-Glutamine => Carbamoyl phosphate. 2 ATP + L-Glutamine + HCO3- + H2O <=> 2 ADP + Orthophosphate + L-Glutamate + Carbamoyl phosphate (R00575, EC 6.3.5.5). Catalysed by carbamoyl-phosphate synthase small subunit: VDBG_00735; carbamoyl-phosphate synthase / aspartate carbamoyltransferase: VDBG_00866.
2. Carbamoyl phosphate => N-Carbamoyl-L-aspartate. Carbamoyl phosphate + L-Aspartate <=> Orthophosphate + N-Carbamoyl-L-aspartate (R01397, EC 2.1.3.2). Catalysed by carbamoyl-phosphate synthase / aspartate carbamoyltransferase: VDBG_00866.
3. N-Carbamoyl-L-aspartate <=> (S)-Dihydroorotate. (S)-Dihydroorotate + H2O <=> N-Carbamoyl-L-aspartate (R01993, EC 3.5.2.3). Catalysed by dihydroorotase: VDBG_08797.
4. (S)-Dihydroorotate <=> Orotate. (S)-Dihydroorotate + Fumarate <=> Orotate + Succinate (R01867, EC 1.3.98.1). Catalysed by dihydroorotate dehydrogenase (fumarate): VDBG_00442. Alternatively: (S)-Dihydroorotate + Quinone <=> Orotate + Hydroquinone (R01868, EC 1.3.5.2). Catalysed by dihydroorotate dehydrogenase: VDBG_01322.
5. Orotate + 5-Phospho-alpha-D-ribose 1-diphosphate <=> Orotidine 5'-phosphate. Orotidine 5'-phosphate + Diphosphate <=> Orotate + 5-Phospho-alpha-D-ribose 1-diphosphate (R01870, EC 2.4.2.10). Catalysed by orotate phosphoribosyltransferase: VDBG_04381.
6. Orotidine 5'-phosphate => UMP. Reaction R00965. No gene is listed for this step.

Further reactions:
* 3-Oxopropanoate => 3-Hydroxypropanoate. 3-Hydroxypropanoate + NADP+ <=> 3-Oxopropanoate + NADPH + H+ (R09289, EC 1.1.1.-). Catalysed by 3-hydroxy acid dehydrogenase / malonic semialdehyde reductase: VDBG_00782, VDBG_01852.
* UDP <=> UTP. ATP + UDP <=> ADP + UTP (R00156, EC 2.7.4.6). Catalysed by nucleoside-diphosphate kinase: VDBG_07668.
* CTP <=> CDP. ATP + CDP <=> ADP + CTP (R00570, EC 2.7.4.6). Catalysed by nucleoside-diphosphate kinase: VDBG_07668.
* Uracil => UMP. UMP + Diphosphate <=> Uracil + 5-Phospho-alpha-D-ribose 1-diphosphate (R00966, EC 2.4.2.9). Catalysed by uracil phosphoribosyltransferase: VDBG_00008, VDBG_06666.
* Uridine => UMP. ATP + Uridine <=> ADP + UMP (R00964, EC 2.7.1.48). Catalysed by uridine kinase: VDBG_08341.
* Uracil <=> Pseudouridine 5'-phosphate. Uracil + D-Ribose 5-phosphate <=> Pseudouridine 5'-phosphate + H2O (R01055, EC 4.2.1.70). Catalysed by pseudouridylate synthase / pseudouridine kinase: VDBG_04594.
* Uridine => UMP. UTP + Uridine <=> UDP + UMP (R00967). Catalysed by uridine kinase: VDBG_08341.
* Uridine => UMP. GTP + Uridine <=> GDP + UMP (R00968, EC 2.7.1.48). Catalysed by uridine kinase: VDBG_08341.
* Uridine => UMP. ITP + Uridine <=> IDP + UMP (R00970). Catalysed by uridine kinase: VDBG_08341.
* Uridine => Uracil. Uridine + H2O <=> Uracil + D-Ribose (R01080, EC 3.2.2.3). Catalysed by uridine nucleosidase: VDBG_04616.
* Uridine => UMP. dGTP + Uridine <=> dGDP + UMP (R01880). Catalysed by uridine kinase: VDBG_08341.
* Uridine => UMP. dTTP + Uridine <=> dTDP + UMP (R02097). Catalysed by uridine kinase: VDBG_08341.
* Uridine => UMP. dCTP + Uridine <=> dCDP + UMP (R02327). Catalysed by uridine kinase: VDBG_08341.
* Uridine => UMP. dUTP + Uridine <=> dUDP + UMP (R02332). Catalysed by uridine kinase: VDBG_08341.
* UDP => UMP. UDP + H2O <=> UMP + Orthophosphate (R00155, EC 3.6.1.5). Catalysed by Golgi apyrase: VDBG_08237.
* dUMP => dUDP. ATP + dUMP <=> ADP + dUDP (R02098, EC 2.7.4.9). Catalysed by dTMP kinase: VDBG_06440.
* dUMP => Deoxyuridine. dUMP + H2O <=> Deoxyuridine + Orthophosphate (R02102, EC 3.1.3.89). Catalysed by 5'-deoxynucleotidase: VDBG_01148, VDBG_01891.
* dTMP => Thymidine. dTMP + H2O <=> Thymidine + Orthophosphate (R01569, EC 3.1.3.89). Catalysed by 5'-deoxynucleotidase: VDBG_01148, VDBG_01891.
* dTDP => dTMP. dTDP + H2O <=> dTMP + Orthophosphate (R02092, EC 3.6.1.5). Catalysed by Golgi apyrase: VDBG_08237.
* dTTP => dTDP. dTTP + H2O <=> dTDP + Orthophosphate (R02095, EC 3.6.1.5). Catalysed by Golgi apyrase: VDBG_08237.
* dTTP => dTMP. dTTP + H2O <=> dTMP + Diphosphate (R11323, EC 3.6.1.-). Catalysed by nucleoside triphosphate pyrophosphatase: VDBG_07368.
* UTP => UDP. UTP + H2O <=> UDP + Orthophosphate (R00159, EC 3.6.1.5). Catalysed by Golgi apyrase: VDBG_08237.
* UTP => UMP. UTP + H2O <=> UMP + Diphosphate (R00662, EC 3.6.1.-). Catalysed by nucleoside triphosphate pyrophosphatase: VDBG_07368.
* CTP => CMP. CTP + H2O <=> CMP + Diphosphate (R00515, EC 3.6.1.-). Catalysed by nucleoside triphosphate pyrophosphatase: VDBG_07368.
* Cytidine => CMP. ATP + Cytidine <=> ADP + CMP (R00513, EC 2.7.1.48). Catalysed by uridine kinase: VDBG_08341.
* Cytidine => CMP. UTP + Cytidine <=> UDP + CMP (R00516). Catalysed by uridine kinase: VDBG_08341.
* CDP => CMP. CDP + H2O <=> CMP + Orthophosphate (R00514, EC 3.6.1.5). Catalysed by Golgi apyrase: VDBG_08237.
* dCMP => Deoxycytidine. dCMP + H2O <=> Deoxycytidine + Orthophosphate (R01664, EC 3.1.3.89). Catalysed by 5'-deoxynucleotidase: VDBG_01148, VDBG_01891.
* 2'-Deoxy-5-hydroxymethylcytidine-5'-diphosphate => 2'-Deoxy-5-hydroxymethylcytidine-5'-triphosphate. 2'-Deoxy-5-hydroxymethylcytidine-5'-diphosphate + ATP <=> 2'-Deoxy-5-hydroxymethylcytidine-5'-triphosphate + ADP (R00139, EC 2.7.4.6). Catalysed by nucleoside-diphosphate kinase: VDBG_07668.
* Deoxycytidine => Deoxyuridine. Deoxycytidine + H2O <=> Deoxyuridine + Ammonia (R02485, EC 3.5.4.5). Catalysed by cytidine deaminase: VDBG_04748.
* Cytidine => CMP. GTP + Cytidine <=> GDP + CMP (R00517, EC 2.7.1.48). Catalysed by uridine kinase: VDBG_08341.
* Cytidine => CMP. dATP + Cytidine <=> dADP + CMP (R01548). Catalysed by uridine kinase: VDBG_08341.
* Cytidine => Uridine. Cytidine + H2O <=> Uridine + Ammonia (R01878, EC 3.5.4.5). Catalysed by cytidine deaminase: VDBG_04748.
* Cytidine => CMP. dGTP + Cytidine <=> dGDP + CMP (R02091). Catalysed by uridine kinase: VDBG_08341.
* Cytidine => CMP. dCTP + Cytidine <=> dCDP + CMP (R02371). Catalysed by uridine kinase: VDBG_08341.
* Cytidine => CMP. dUTP + Cytidine <=> dUDP + CMP (R02372). Catalysed by uridine kinase: VDBG_08341.
* CTP => CDP. CTP + H2O <=> CDP + Orthophosphate (R00569, EC 3.6.1.5). Catalysed by Golgi apyrase: VDBG_08237.
* Pseudouridine => Pseudouridine 5'-phosphate. ATP + Pseudouridine <=> ADP + Pseudouridine 5'-phosphate (R03315, EC 2.7.1.83). Catalysed by pseudouridylate synthase / pseudouridine kinase: VDBG_04594.

Compounds on the reference map, across all species:
UDP; DNA; RNA; CMP; CTP; L-Glutamine; UTP; Urea; beta-Alanine; UMP; Uracil; CDP; 5-Phospho-alpha-D-ribose 1-diphosphate; Carbamoyl phosphate; Thymine; Thymidine; 3-Oxopropanoate; dCMP; Orotate; Uridine; (S)-Dihydroorotate; dTDP; dTMP; dUMP; Cytosine; Malonate; 5,6-Dihydrouracil; N-Carbamoyl-L-aspartate; dCTP; dTTP; dUTP; Cytidine; Deoxyuridine; 2-Deoxy-D-ribose 1-phosphate; dCDP; Barbiturate; Deoxycytidine; 3',5'-Cyclic CMP; 3-Hydroxypropanoate; Orotidine 5'-phosphate; Pseudouridine 5'-phosphate; (R)-3-Amino-2-methylpropanoate; dUDP; 3'-UMP; Carbamate; Pseudouridine; Methylmalonate; 2',3'-Cyclic CMP; 2',3'-Cyclic UMP; 5-Methylcytosine; 3-Ureidopropionate; 5-Hydroxymethyldeoxycytidylate; 5-Methylbarbiturate; 3'-CMP; P1,P4-Bis(5'-uridyl) tetraphosphate; 2'-Deoxy-5-hydroxymethylcytidine-5'-diphosphate; 2'-Deoxy-5-hydroxymethylcytidine-5'-triphosphate; 3-Oxo-3-ureidopropanoate; (Z)-3-Ureidoacrylate peracid; (Z)-3-Peroxyaminoacrylate; Aminoacrylate; Ureidoacrylate; 3-Oxo-3-ureidoisobutyrate; (R)-5,6-Dihydrothymine; (R)-3-Ureidoisobutyrate; 3',5'-Cyclic UMP

Name of this pathway: Pyrimidine metabolism - Verticillium alfalfae
KEGG pathway val00240
Class: Metabolism > Nucleotide metabolism

Modules complete in this genome:
* Deoxyribonucleotide biosynthesis, ADP/GDP/CDP/UDP => dATP/dGTP/dCTP/dUTP (M00053)
* Pyrimidine deoxyribonucleotide biosynthesis, UDP => dTTP (M00938)

Related pathways:
* Pentose phosphate pathway; Arginine biosynthesis; Alanine, aspartate and glutamate metabolism; Valine, leucine and isoleucine degradation; beta-Alanine metabolism
